Lipids in Aurantimonas manganoxydans SI85 9A1
Subsystem of EMBL GEMs Aurantimonas manganoxydans SI85 9A1, a genome-scale metabolic model of Aurantimonas manganoxydans SI85 9A1. It holds 5 reactions and 4 genes.
The model file names no subsystems; reactions are grouped by the subsystem or pathway that their identifiers have in BiGG, VMH, KEGG or MetaCyc, so a group may be only a fragment of its pathway.

- Acetyl-CoA + Decanoyl CoA <-> 3-Oxododecanoyl-CoA + Coenzyme A in the cytosol. Acetyl CoA C acyltransferase  decanoyl CoA (EC 2.3.1.16), encoded by WP_009210641.1.
- Acetyl-CoA + Dodecanoyl CoA n C120CoA <-> 3-Oxotetradecanoyl-CoA + Coenzyme A in the cytosol. Acetyl CoA C acyltransferase  dodecanoyl CoA, encoded by WP_009210641.1.
- O2 + 2 2-Methylbutanoyl-CoA -> 2 H2O + 2 Trans-2-Methylbut-2-enoyl-CoA in the cytosol. Acyl CoA dehydrogenase  2 methylbutnoyl CoA (EC 1.3.99.2), encoded by WP_040325555.1 or WP_081451303.1.
- Nicotinamide adenine dinucleotide + Decanoyl CoA <-> Trans-Dec-2-enoyl-CoA + H+ + Nicotinamide adenine dinucleotide - reduced in the cytosol. Acyl CoA dehydrogenase  decanoyl CoA (EC 1.1.1, 1.3.99.3), encoded by WP_009210671.1.
- Nicotinamide adenine dinucleotide + Dodecanoyl CoA n C120CoA <-> H+ + Nicotinamide adenine dinucleotide - reduced + Trans Dodec 2 enoyl CoA in the cytosol. Acyl CoA dehydrogenase  dodecanoyl CoA, encoded by WP_009210671.1.

Genes: WP_009210641.1, WP_040325555.1, WP_081451303.1, WP_009210671.1